Organism: Hydrogenovibrio marinus. Proteins placed by automatic annotation (unreviewed entries).

Member: preQ1 synthase (EC 1.7.1.13). Genes: queF (EI16_07515, A0A066ZQP9)
  7-aminomethyl-7-carbaguanine + 2 NADP(+) = 7-cyano-7-carbaguanine + 2 NADPH + 3 H(+) [RHEA:13409]
Member: tRNA-guanosine(34) preQ1 transglycosylase (EC 2.4.2.29). Genes: tgt (EI16_03345, A0A066ZNG0)
  7-aminomethyl-7-carbaguanine + guanosine(34) in tRNA = 7-aminomethyl-7-carbaguanosine(34) in tRNA + guanine [RHEA:24104]
Member: S-adenosylmethionine:tRNA ribosyltransferase-isomerase (EC 2.4.99.17). Genes: queA (EI16_03350, A0A066ZSU9)
  7-aminomethyl-7-carbaguanosine(34) in tRNA + S-adenosyl-L-methionine = epoxyqueuosine(34) in tRNA + adenine + L-methionine + 2 H(+) [RHEA:32155]
Member: epoxyqueuosine reductase (EC 1.17.99.6). Genes: queG (EI16_01635, A0A066ZMI5)
  epoxyqueuosine(34) in tRNA + AH2 = queuosine(34) in tRNA + A + H2O [RHEA:32159]

Pathway: tRNA-queuosine biosynthesis (trna modification) in Hydrogenovibrio marinus.
